1-deoxy-D-xylulose 5-phosphate biosynthesis in Microbacterium rhizomatis

Class: Metabolic intermediate biosynthesis. Proteins placed by automatic annotation (unreviewed entries).

Sub-pathway: 1-deoxy-D-xylulose 5-phosphate from D-glyceraldehyde 3-phosphate and pyruvate
Step 1 of 1: 1-deoxy-D-xylulose-5-phosphate synthase (EC 2.2.1.7). Genes: dxs (F6B43_02260, A0A5J5J5W9)
  D-glyceraldehyde 3-phosphate + pyruvate + H(+) = 1-deoxy-D-xylulose 5-phosphate + CO2 [RHEA:12605]
